Otogl
Organism: Mus musculus (translated from human by orthology)
Evidence: text mining, prediction, high-throughput screens or automatic expansion of pathway diagrams; not curated as such by hand
Identifier: F7A4A7
Protein name: Otogelin-like protein

Text-mined or predicted regulation:
Transcription factors without a cited paper, each regulates transcription of Otogl: Brf2, Gtf2b, Hif1a, Ncoa3 [ReMap, DoRothEA confidence D]; Cebpa, Ctcf, Esr1, Fos, Foxa1, Gata2, Gata3, Stat1, Tal1 [PAZAR, DoRothEA confidence D]